Organism: Letharia lupina. Proteins placed by automatic annotation (unreviewed entries).

Member: succinate-semialdehyde dehydrogenase (NAD(+)) (EC 1.2.1.24); succinate-semialdehyde dehydrogenase [NAD(P)(+)] (EC 1.2.1.16); succinate-semialdehyde dehydrogenase (NADP(+)) (EC 1.2.1.79). Genes: HO133_008386 (A0A8H6CP29)
  succinate semialdehyde + NAD(+) + H2O = succinate + NADH + 2 H(+) [RHEA:13217]
  succinate semialdehyde + NADP(+) + H2O = succinate + NADPH + 2 H(+) [RHEA:13213]

Pathway: 4-aminobutanoate degradation (amino-acid degradation) in Letharia lupina.
